Signaling by FGFR4

Organism: Sus scrofa
Source: Reactome R-SSC-5654743; GO: fibroblast growth factor receptor signaling pathway (GO:0008543)

Inferred computationally, by protein orthology, from the curated human pathway; names of forms and residue numbers follow that pathway's proteins.

References, PMID: 15567848, 12080084, 7917292, 19247306, 15863030, 20602996, 16597617, 15863038

Parent pathway: Signaling by FGFR
Contains the pathways:
- Downstream signaling of activated FGFR4
- Negative regulation of FGFR4 signaling
- FGFR4 ligand binding and activation

Participating genes (sub-pathways included) (40): A0A5K1UB41, BRAF, CBL, FGF1, FGF16, FGF17, FGF18, FGF19, FGF2, FGF20, FGF23, FGF4, FGF6, FGF8, FGF9, FGFR4, FRS2, FRS3, GAB1, GRB2, HRAS, KLB, KRAS, MAPK1, MAPK3, MKNK1, NRAS, PIK3R1, PLCG1, PPP2CA, PPP2CB, PPP2R1A, PTPN11, RPS27A, SHC1, SOS1, SPRY2, SRC, UBA52, UBC